Glutathione biosynthesis in Chelatococcus composti

Class: Sulfur metabolism. Proteins placed by automatic annotation (unreviewed entries).

Sub-pathway: glutathione from L-cysteine and L-glutamate
Step 2 of 2: glutathione synthase (EC 6.3.2.3). Genes: gshB (HNQ73_000936, A0A841K3H6)
  gamma-L-glutamyl-L-cysteine + glycine + ATP = glutathione + ADP + phosphate + H(+) [RHEA:13557]
